Organism: Musa acuminata
Source: PlantRegMap (part 6 of 7)
Method: promoter scan with the factor's binding motif, no further support

Genes with the motif in their promoter, continued:
GSMUA_Achr7G17640_001, GSMUA_Achr7G17730_001, GSMUA_Achr7G17780_001, GSMUA_Achr7G17880_001, GSMUA_Achr7G17900_001, GSMUA_Achr7G17910_001, GSMUA_Achr7G18030_001, GSMUA_Achr7G18050_001, GSMUA_Achr7G18060_001, GSMUA_Achr7G18090_001, GSMUA_Achr7G18110_001, GSMUA_Achr7G18150_001, GSMUA_Achr7G18170_001, GSMUA_Achr7G18240_001, GSMUA_Achr7G18260_001, GSMUA_Achr7G18270_001, GSMUA_Achr7G18290_001, GSMUA_Achr7G18300_001, GSMUA_Achr7G18310_001, GSMUA_Achr7G18350_001, GSMUA_Achr7G18440_001, GSMUA_Achr7G18470_001, GSMUA_Achr7G18480_001, GSMUA_Achr7G18490_001, GSMUA_Achr7G18560_001,
GSMUA_Achr7G18590_001, GSMUA_Achr7G18600_001, GSMUA_Achr7G18610_001, GSMUA_Achr7G18670_001, GSMUA_Achr7G18680_001, GSMUA_Achr7G18730_001, GSMUA_Achr7G18900_001, GSMUA_Achr7G18930_001, GSMUA_Achr7G18970_001, GSMUA_Achr7G19000_001, GSMUA_Achr7G19020_001, GSMUA_Achr7G19040_001, GSMUA_Achr7G19080_001, GSMUA_Achr7G19110_001, GSMUA_Achr7G19120_001, GSMUA_Achr7G19130_001, GSMUA_Achr7G19290_001, GSMUA_Achr7G19310_001, GSMUA_Achr7G19330_001, GSMUA_Achr7G19440_001, GSMUA_Achr7G19490_001, GSMUA_Achr7G19500_001, GSMUA_Achr7G19510_001, GSMUA_Achr7G19590_001, GSMUA_Achr7G19670_001,
GSMUA_Achr7G19780_001, GSMUA_Achr7G19820_001, GSMUA_Achr7G19870_001, GSMUA_Achr7G19890_001, GSMUA_Achr7G19980_001, GSMUA_Achr7G20060_001, GSMUA_Achr7G20090_001, GSMUA_Achr7G20100_001, GSMUA_Achr7G20110_001, GSMUA_Achr7G20160_001, GSMUA_Achr7G20180_001, GSMUA_Achr7G20190_001, GSMUA_Achr7G20200_001, GSMUA_Achr7G20350_001, GSMUA_Achr7G20460_001, GSMUA_Achr7G20480_001, GSMUA_Achr7G20490_001, GSMUA_Achr7G20570_001, GSMUA_Achr7G20580_001, GSMUA_Achr7G20600_001, GSMUA_Achr7G20640_001, GSMUA_Achr7G20660_001, GSMUA_Achr7G20680_001, GSMUA_Achr7G20700_001, GSMUA_Achr7G20720_001,
GSMUA_Achr7G20740_001, GSMUA_Achr7G20750_001, GSMUA_Achr7G20760_001, GSMUA_Achr7G20780_001, GSMUA_Achr7G20790_001, GSMUA_Achr7G20850_001, GSMUA_Achr7G20860_001, GSMUA_Achr7G21010_001, GSMUA_Achr7G21070_001, GSMUA_Achr7G21140_001, GSMUA_Achr7G21220_001, GSMUA_Achr7G21240_001, GSMUA_Achr7G21260_001, GSMUA_Achr7G21270_001, GSMUA_Achr7G21300_001, GSMUA_Achr7G21480_001, GSMUA_Achr7G21520_001, GSMUA_Achr7G21570_001, GSMUA_Achr7G21640_001, GSMUA_Achr7G21650_001, GSMUA_Achr7G21700_001, GSMUA_Achr7G21720_001, GSMUA_Achr7G21730_001, GSMUA_Achr7G21740_001, GSMUA_Achr7G21830_001,
GSMUA_Achr7G22020_001, GSMUA_Achr7G22060_001, GSMUA_Achr7G22130_001, GSMUA_Achr7G22230_001, GSMUA_Achr7G22300_001, GSMUA_Achr7G22390_001, GSMUA_Achr7G22400_001, GSMUA_Achr7G22440_001, GSMUA_Achr7G22460_001, GSMUA_Achr7G22470_001, GSMUA_Achr7G22560_001, GSMUA_Achr7G22610_001, GSMUA_Achr7G22630_001, GSMUA_Achr7G22710_001, GSMUA_Achr7G22730_001, GSMUA_Achr7G22750_001, GSMUA_Achr7G22760_001, GSMUA_Achr7G22870_001, GSMUA_Achr7G22900_001, GSMUA_Achr7G22910_001, GSMUA_Achr7G22960_001, GSMUA_Achr7G23010_001, GSMUA_Achr7G23030_001, GSMUA_Achr7G23050_001, GSMUA_Achr7G23060_001,
GSMUA_Achr7G23070_001, GSMUA_Achr7G23090_001, GSMUA_Achr7G23100_001, GSMUA_Achr7G23170_001, GSMUA_Achr7G23180_001, GSMUA_Achr7G23210_001, GSMUA_Achr7G23220_001, GSMUA_Achr7G23230_001, GSMUA_Achr7G23270_001, GSMUA_Achr7G23280_001, GSMUA_Achr7G23290_001, GSMUA_Achr7G23300_001, GSMUA_Achr7G23470_001, GSMUA_Achr7G23510_001, GSMUA_Achr7G23670_001, GSMUA_Achr7G23700_001, GSMUA_Achr7G23770_001, GSMUA_Achr7G23810_001, GSMUA_Achr7G23830_001, GSMUA_Achr7G23880_001, GSMUA_Achr7G23890_001, GSMUA_Achr7G23950_001, GSMUA_Achr7G24000_001, GSMUA_Achr7G24010_001, GSMUA_Achr7G24040_001,
GSMUA_Achr7G24050_001, GSMUA_Achr7G24150_001, GSMUA_Achr7G24210_001, GSMUA_Achr7G24310_001, GSMUA_Achr7G24430_001, GSMUA_Achr7G24590_001, GSMUA_Achr7G24620_001, GSMUA_Achr7G24720_001, GSMUA_Achr7G24740_001, GSMUA_Achr7G24760_001, GSMUA_Achr7G24830_001, GSMUA_Achr7G24880_001, GSMUA_Achr7G24910_001, GSMUA_Achr7G24970_001, GSMUA_Achr7G25000_001, GSMUA_Achr7G25010_001, GSMUA_Achr7G25040_001, GSMUA_Achr7G25070_001, GSMUA_Achr7G25100_001, GSMUA_Achr7G25250_001, GSMUA_Achr7G25310_001, GSMUA_Achr7G25320_001, GSMUA_Achr7G25330_001, GSMUA_Achr7G25360_001, GSMUA_Achr7G25380_001,
GSMUA_Achr7G25510_001, GSMUA_Achr7G25600_001, GSMUA_Achr7G25620_001, GSMUA_Achr7G25670_001, GSMUA_Achr7G25770_001, GSMUA_Achr7G25830_001, GSMUA_Achr7G25860_001, GSMUA_Achr7G25980_001, GSMUA_Achr7G25990_001, GSMUA_Achr7G26120_001, GSMUA_Achr7G26140_001, GSMUA_Achr7G26240_001, GSMUA_Achr7G26270_001, GSMUA_Achr7G26300_001, GSMUA_Achr7G26350_001, GSMUA_Achr7G26370_001, GSMUA_Achr7G26380_001, GSMUA_Achr7G26410_001, GSMUA_Achr7G26420_001, GSMUA_Achr7G26440_001, GSMUA_Achr7G26450_001, GSMUA_Achr7G26460_001, GSMUA_Achr7G26470_001, GSMUA_Achr7G26530_001, GSMUA_Achr7G26680_001,
GSMUA_Achr7G26690_001, GSMUA_Achr7G26730_001, GSMUA_Achr7G26760_001, GSMUA_Achr7G26780_001, GSMUA_Achr7G26800_001, GSMUA_Achr7G26810_001, GSMUA_Achr7G26820_001, GSMUA_Achr7G26830_001, GSMUA_Achr7G26840_001, GSMUA_Achr7G26860_001, GSMUA_Achr7G26960_001, GSMUA_Achr7G26970_001, GSMUA_Achr7G26980_001, GSMUA_Achr7G26990_001, GSMUA_Achr7G27002_001, GSMUA_Achr7G27010_001, GSMUA_Achr7G27020_001, GSMUA_Achr7G27050_001, GSMUA_Achr7G27110_001, GSMUA_Achr7G27230_001, GSMUA_Achr7G27300_001, GSMUA_Achr7G27420_001, GSMUA_Achr7G27520_001, GSMUA_Achr7G27550_001, GSMUA_Achr7G27560_001,
GSMUA_Achr7G27590_001, GSMUA_Achr7G27630_001, GSMUA_Achr7G27640_001, GSMUA_Achr8G00020_001, GSMUA_Achr8G00050_001, GSMUA_Achr8G00090_001, GSMUA_Achr8G00130_001, GSMUA_Achr8G00150_001, GSMUA_Achr8G00170_001, GSMUA_Achr8G00200_001, GSMUA_Achr8G00310_001, GSMUA_Achr8G00320_001, GSMUA_Achr8G00330_001, GSMUA_Achr8G00360_001, GSMUA_Achr8G00370_001, GSMUA_Achr8G00380_001, GSMUA_Achr8G00430_001, GSMUA_Achr8G00440_001, GSMUA_Achr8G00470_001, GSMUA_Achr8G00510_001, GSMUA_Achr8G00610_001, GSMUA_Achr8G00650_001, GSMUA_Achr8G00770_001, GSMUA_Achr8G00890_001, GSMUA_Achr8G00950_001,
GSMUA_Achr8G01010_001, GSMUA_Achr8G01030_001, GSMUA_Achr8G01050_001, GSMUA_Achr8G01120_001, GSMUA_Achr8G01190_001, GSMUA_Achr8G01220_001, GSMUA_Achr8G01260_001, GSMUA_Achr8G01290_001, GSMUA_Achr8G01480_001, GSMUA_Achr8G01500_001, GSMUA_Achr8G01570_001, GSMUA_Achr8G01610_001, GSMUA_Achr8G01680_001, GSMUA_Achr8G01800_001, GSMUA_Achr8G01850_001, GSMUA_Achr8G01890_001, GSMUA_Achr8G01900_001, GSMUA_Achr8G01920_001, GSMUA_Achr8G01930_001, GSMUA_Achr8G01940_001, GSMUA_Achr8G01960_001, GSMUA_Achr8G01980_001, GSMUA_Achr8G02130_001, GSMUA_Achr8G02150_001, GSMUA_Achr8G02160_001,
GSMUA_Achr8G02200_001, GSMUA_Achr8G02220_001, GSMUA_Achr8G02230_001, GSMUA_Achr8G02240_001, GSMUA_Achr8G02260_001, GSMUA_Achr8G02280_001, GSMUA_Achr8G02340_001, GSMUA_Achr8G02400_001, GSMUA_Achr8G02410_001, GSMUA_Achr8G02430_001, GSMUA_Achr8G02600_001, GSMUA_Achr8G02610_001, GSMUA_Achr8G02630_001, GSMUA_Achr8G02640_001, GSMUA_Achr8G02690_001, GSMUA_Achr8G02710_001, GSMUA_Achr8G02750_001, GSMUA_Achr8G02760_001, GSMUA_Achr8G02780_001, GSMUA_Achr8G02790_001, GSMUA_Achr8G02890_001, GSMUA_Achr8G02900_001, GSMUA_Achr8G02920_001, GSMUA_Achr8G02940_001, GSMUA_Achr8G02950_001,
GSMUA_Achr8G02970_001, GSMUA_Achr8G03000_001, GSMUA_Achr8G03020_001, GSMUA_Achr8G03030_001, GSMUA_Achr8G03100_001, GSMUA_Achr8G03130_001, GSMUA_Achr8G03220_001, GSMUA_Achr8G03240_001, GSMUA_Achr8G03270_001, GSMUA_Achr8G03320_001, GSMUA_Achr8G03330_001, GSMUA_Achr8G03360_001, GSMUA_Achr8G03380_001, GSMUA_Achr8G03430_001, GSMUA_Achr8G03480_001, GSMUA_Achr8G03520_001, GSMUA_Achr8G03530_001, GSMUA_Achr8G03580_001, GSMUA_Achr8G03640_001, GSMUA_Achr8G03650_001, GSMUA_Achr8G03665_001, GSMUA_Achr8G03710_001, GSMUA_Achr8G03720_001, GSMUA_Achr8G03770_001, GSMUA_Achr8G03810_001,
GSMUA_Achr8G03830_001, GSMUA_Achr8G03840_001, GSMUA_Achr8G03850_001, GSMUA_Achr8G03870_001, GSMUA_Achr8G03910_001, GSMUA_Achr8G03950_001, GSMUA_Achr8G04060_001, GSMUA_Achr8G04120_001, GSMUA_Achr8G04130_001, GSMUA_Achr8G04150_001, GSMUA_Achr8G04200_001, GSMUA_Achr8G04210_001, GSMUA_Achr8G04220_001, GSMUA_Achr8G04230_001, GSMUA_Achr8G04280_001, GSMUA_Achr8G04310_001, GSMUA_Achr8G04380_001, GSMUA_Achr8G04400_001, GSMUA_Achr8G04410_001, GSMUA_Achr8G04510_001, GSMUA_Achr8G04560_001, GSMUA_Achr8G04590_001, GSMUA_Achr8G04680_001, GSMUA_Achr8G04690_001, GSMUA_Achr8G04780_001,
GSMUA_Achr8G04820_001, GSMUA_Achr8G04840_001, GSMUA_Achr8G04850_001, GSMUA_Achr8G04950_001, GSMUA_Achr8G04960_001, GSMUA_Achr8G04970_001, GSMUA_Achr8G04980_001, GSMUA_Achr8G05100_001, GSMUA_Achr8G05110_001, GSMUA_Achr8G05180_001, GSMUA_Achr8G05220_001, GSMUA_Achr8G05250_001, GSMUA_Achr8G05260_001, GSMUA_Achr8G05270_001, GSMUA_Achr8G05290_001, GSMUA_Achr8G05320_001, GSMUA_Achr8G05350_001, GSMUA_Achr8G05380_001, GSMUA_Achr8G05460_001, GSMUA_Achr8G05590_001, GSMUA_Achr8G05630_001, GSMUA_Achr8G05650_001, GSMUA_Achr8G05660_001, GSMUA_Achr8G05770_001, GSMUA_Achr8G05810_001,
GSMUA_Achr8G05830_001, GSMUA_Achr8G05890_001, GSMUA_Achr8G05910_001, GSMUA_Achr8G05980_001, GSMUA_Achr8G05990_001, GSMUA_Achr8G06000_001, GSMUA_Achr8G06010_001, GSMUA_Achr8G06090_001, GSMUA_Achr8G06100_001, GSMUA_Achr8G06110_001, GSMUA_Achr8G06120_001, GSMUA_Achr8G06210_001, GSMUA_Achr8G06250_001, GSMUA_Achr8G06300_001, GSMUA_Achr8G06400_001, GSMUA_Achr8G06530_001, GSMUA_Achr8G06540_001, GSMUA_Achr8G06590_001, GSMUA_Achr8G06600_001, GSMUA_Achr8G06630_001, GSMUA_Achr8G06640_001, GSMUA_Achr8G06690_001, GSMUA_Achr8G06710_001, GSMUA_Achr8G06720_001, GSMUA_Achr8G06760_001,
GSMUA_Achr8G06770_001, GSMUA_Achr8G06780_001, GSMUA_Achr8G06840_001, GSMUA_Achr8G06880_001, GSMUA_Achr8G06890_001, GSMUA_Achr8G06930_001, GSMUA_Achr8G06970_001, GSMUA_Achr8G07040_001, GSMUA_Achr8G07072_001, GSMUA_Achr8G07110_001, GSMUA_Achr8G07132_001, GSMUA_Achr8G07200_001, GSMUA_Achr8G07280_001, GSMUA_Achr8G07300_001, GSMUA_Achr8G07320_001, GSMUA_Achr8G07520_001, GSMUA_Achr8G07530_001, GSMUA_Achr8G07540_001, GSMUA_Achr8G07590_001, GSMUA_Achr8G07740_001, GSMUA_Achr8G07750_001, GSMUA_Achr8G07760_001, GSMUA_Achr8G07770_001, GSMUA_Achr8G07780_001, GSMUA_Achr8G07800_001,
GSMUA_Achr8G07810_001, GSMUA_Achr8G07870_001, GSMUA_Achr8G07880_001, GSMUA_Achr8G08000_001, GSMUA_Achr8G08010_001, GSMUA_Achr8G08100_001, GSMUA_Achr8G08170_001, GSMUA_Achr8G08180_001, GSMUA_Achr8G08290_001, GSMUA_Achr8G08300_001, GSMUA_Achr8G08390_001, GSMUA_Achr8G08550_001, GSMUA_Achr8G08560_001, GSMUA_Achr8G08650_001, GSMUA_Achr8G08680_001, GSMUA_Achr8G08690_001, GSMUA_Achr8G08750_001, GSMUA_Achr8G08800_001, GSMUA_Achr8G08920_001, GSMUA_Achr8G09000_001, GSMUA_Achr8G09040_001, GSMUA_Achr8G09100_001, GSMUA_Achr8G09150_001, GSMUA_Achr8G09210_001, GSMUA_Achr8G09230_001,
GSMUA_Achr8G09330_001, GSMUA_Achr8G09370_001, GSMUA_Achr8G09400_001, GSMUA_Achr8G09440_001, GSMUA_Achr8G09450_001, GSMUA_Achr8G09590_001, GSMUA_Achr8G09620_001, GSMUA_Achr8G09640_001, GSMUA_Achr8G09670_001, GSMUA_Achr8G09750_001, GSMUA_Achr8G09850_001, GSMUA_Achr8G09870_001, GSMUA_Achr8G09910_001, GSMUA_Achr8G09940_001, GSMUA_Achr8G09970_001, GSMUA_Achr8G10020_001, GSMUA_Achr8G10060_001, GSMUA_Achr8G10080_001, GSMUA_Achr8G10090_001, GSMUA_Achr8G10170_001, GSMUA_Achr8G10250_001, GSMUA_Achr8G10330_001, GSMUA_Achr8G10360_001, GSMUA_Achr8G10390_001, GSMUA_Achr8G10400_001,
GSMUA_Achr8G10440_001, GSMUA_Achr8G10460_001, GSMUA_Achr8G10550_001, GSMUA_Achr8G10570_001, GSMUA_Achr8G10710_001, GSMUA_Achr8G10720_001, GSMUA_Achr8G10740_001, GSMUA_Achr8G10760_001, GSMUA_Achr8G10790_001, GSMUA_Achr8G10900_001, GSMUA_Achr8G10910_001, GSMUA_Achr8G10930_001, GSMUA_Achr8G10970_001, GSMUA_Achr8G11000_001, GSMUA_Achr8G11020_001, GSMUA_Achr8G11040_001, GSMUA_Achr8G11070_001, GSMUA_Achr8G11090_001, GSMUA_Achr8G11130_001, GSMUA_Achr8G11140_001, GSMUA_Achr8G11170_001, GSMUA_Achr8G11250_001, GSMUA_Achr8G11260_001, GSMUA_Achr8G11270_001, GSMUA_Achr8G11370_001,
GSMUA_Achr8G11410_001, GSMUA_Achr8G11510_001, GSMUA_Achr8G11550_001, GSMUA_Achr8G11580_001, GSMUA_Achr8G11620_001, GSMUA_Achr8G11650_001, GSMUA_Achr8G11680_001, GSMUA_Achr8G11730_001, GSMUA_Achr8G11740_001, GSMUA_Achr8G11780_001, GSMUA_Achr8G11800_001, GSMUA_Achr8G11820_001, GSMUA_Achr8G11830_001, GSMUA_Achr8G11880_001, GSMUA_Achr8G11970_001, GSMUA_Achr8G11980_001, GSMUA_Achr8G12030_001, GSMUA_Achr8G12070_001, GSMUA_Achr8G12080_001, GSMUA_Achr8G12110_001, GSMUA_Achr8G12120_001, GSMUA_Achr8G12130_001, GSMUA_Achr8G12140_001, GSMUA_Achr8G12170_001, GSMUA_Achr8G12220_001,
GSMUA_Achr8G12240_001, GSMUA_Achr8G12250_001, GSMUA_Achr8G12270_001, GSMUA_Achr8G12340_001, GSMUA_Achr8G12410_001, GSMUA_Achr8G12450_001, GSMUA_Achr8G12540_001, GSMUA_Achr8G12590_001, GSMUA_Achr8G12620_001, GSMUA_Achr8G12630_001, GSMUA_Achr8G12640_001, GSMUA_Achr8G12820_001, GSMUA_Achr8G12850_001, GSMUA_Achr8G12870_001, GSMUA_Achr8G12880_001, GSMUA_Achr8G12890_001, GSMUA_Achr8G12940_001, GSMUA_Achr8G13000_001, GSMUA_Achr8G13010_001, GSMUA_Achr8G13060_001, GSMUA_Achr8G13110_001, GSMUA_Achr8G13120_001, GSMUA_Achr8G13130_001, GSMUA_Achr8G13170_001, GSMUA_Achr8G13182_001,
GSMUA_Achr8G13200_001, GSMUA_Achr8G13210_001, GSMUA_Achr8G13220_001, GSMUA_Achr8G13290_001, GSMUA_Achr8G13310_001, GSMUA_Achr8G13390_001, GSMUA_Achr8G13400_001, GSMUA_Achr8G13460_001, GSMUA_Achr8G13470_001, GSMUA_Achr8G13550_001, GSMUA_Achr8G13570_001, GSMUA_Achr8G13650_001, GSMUA_Achr8G13690_001, GSMUA_Achr8G13720_001, GSMUA_Achr8G13730_001, GSMUA_Achr8G13740_001, GSMUA_Achr8G13790_001, GSMUA_Achr8G13910_001, GSMUA_Achr8G13960_001, GSMUA_Achr8G13970_001, GSMUA_Achr8G14010_001, GSMUA_Achr8G14020_001, GSMUA_Achr8G14090_001, GSMUA_Achr8G14100_001, GSMUA_Achr8G14110_001,
GSMUA_Achr8G14250_001, GSMUA_Achr8G14360_001, GSMUA_Achr8G14400_001, GSMUA_Achr8G14470_001, GSMUA_Achr8G14500_001, GSMUA_Achr8G14520_001, GSMUA_Achr8G14680_001, GSMUA_Achr8G14720_001, GSMUA_Achr8G14780_001, GSMUA_Achr8G14790_001, GSMUA_Achr8G14800_001, GSMUA_Achr8G14870_001, GSMUA_Achr8G14960_001, GSMUA_Achr8G15060_001, GSMUA_Achr8G15080_001, GSMUA_Achr8G15150_001, GSMUA_Achr8G15160_001, GSMUA_Achr8G15230_001, GSMUA_Achr8G15240_001, GSMUA_Achr8G15280_001, GSMUA_Achr8G15290_001, GSMUA_Achr8G15300_001, GSMUA_Achr8G15320_001, GSMUA_Achr8G15350_001, GSMUA_Achr8G15470_001,
GSMUA_Achr8G15520_001, GSMUA_Achr8G15540_001, GSMUA_Achr8G15590_001, GSMUA_Achr8G15600_001, GSMUA_Achr8G15620_001, GSMUA_Achr8G15780_001, GSMUA_Achr8G15860_001, GSMUA_Achr8G15910_001, GSMUA_Achr8G15930_001, GSMUA_Achr8G15950_001, GSMUA_Achr8G15970_001, GSMUA_Achr8G15980_001, GSMUA_Achr8G15990_001, GSMUA_Achr8G16070_001, GSMUA_Achr8G16110_001, GSMUA_Achr8G16120_001, GSMUA_Achr8G16130_001, GSMUA_Achr8G16170_001, GSMUA_Achr8G16180_001, GSMUA_Achr8G16210_001, GSMUA_Achr8G16220_001, GSMUA_Achr8G16230_001, GSMUA_Achr8G16260_001, GSMUA_Achr8G16290_001, GSMUA_Achr8G16360_001,
GSMUA_Achr8G16410_001, GSMUA_Achr8G16420_001, GSMUA_Achr8G16430_001, GSMUA_Achr8G16470_001, GSMUA_Achr8G16530_001, GSMUA_Achr8G16600_001, GSMUA_Achr8G16670_001, GSMUA_Achr8G16790_001, GSMUA_Achr8G16810_001, GSMUA_Achr8G16840_001, GSMUA_Achr8G17000_001, GSMUA_Achr8G17090_001, GSMUA_Achr8G17100_001, GSMUA_Achr8G17140_001, GSMUA_Achr8G17180_001, GSMUA_Achr8G17220_001, GSMUA_Achr8G17230_001, GSMUA_Achr8G17260_001, GSMUA_Achr8G17320_001, GSMUA_Achr8G17410_001, GSMUA_Achr8G17450_001, GSMUA_Achr8G17460_001, GSMUA_Achr8G17470_001, GSMUA_Achr8G17490_001, GSMUA_Achr8G17602_001,
GSMUA_Achr8G17610_001, GSMUA_Achr8G17740_001, GSMUA_Achr8G17850_001, GSMUA_Achr8G17940_001, GSMUA_Achr8G18010_001, GSMUA_Achr8G18020_001, GSMUA_Achr8G18090_001, GSMUA_Achr8G18170_001, GSMUA_Achr8G18200_001, GSMUA_Achr8G18210_001, GSMUA_Achr8G18220_001, GSMUA_Achr8G18250_001, GSMUA_Achr8G18300_001, GSMUA_Achr8G18320_001, GSMUA_Achr8G18340_001, GSMUA_Achr8G18350_001, GSMUA_Achr8G18360_001, GSMUA_Achr8G18410_001, GSMUA_Achr8G18490_001, GSMUA_Achr8G18510_001, GSMUA_Achr8G18580_001, GSMUA_Achr8G18600_001, GSMUA_Achr8G18610_001, GSMUA_Achr8G18630_001, GSMUA_Achr8G18780_001,
GSMUA_Achr8G18790_001, GSMUA_Achr8G18860_001, GSMUA_Achr8G18890_001, GSMUA_Achr8G18910_001, GSMUA_Achr8G18940_001, GSMUA_Achr8G18980_001, GSMUA_Achr8G19040_001, GSMUA_Achr8G19100_001, GSMUA_Achr8G19110_001, GSMUA_Achr8G19120_001, GSMUA_Achr8G19130_001, GSMUA_Achr8G19140_001, GSMUA_Achr8G19150_001, GSMUA_Achr8G19240_001, GSMUA_Achr8G19260_001, GSMUA_Achr8G19270_001, GSMUA_Achr8G19290_001, GSMUA_Achr8G19310_001, GSMUA_Achr8G19390_001, GSMUA_Achr8G19410_001, GSMUA_Achr8G19420_001, GSMUA_Achr8G19440_001, GSMUA_Achr8G19450_001, GSMUA_Achr8G19470_001, GSMUA_Achr8G19480_001,
GSMUA_Achr8G19560_001, GSMUA_Achr8G19590_001, GSMUA_Achr8G19630_001, GSMUA_Achr8G19650_001, GSMUA_Achr8G19690_001, GSMUA_Achr8G19750_001, GSMUA_Achr8G19760_001, GSMUA_Achr8G19800_001, GSMUA_Achr8G19810_001, GSMUA_Achr8G19860_001, GSMUA_Achr8G19910_001, GSMUA_Achr8G19930_001, GSMUA_Achr8G19990_001, GSMUA_Achr8G20000_001, GSMUA_Achr8G20010_001, GSMUA_Achr8G20030_001, GSMUA_Achr8G20050_001, GSMUA_Achr8G20070_001, GSMUA_Achr8G20220_001, GSMUA_Achr8G20230_001, GSMUA_Achr8G20240_001, GSMUA_Achr8G20250_001, GSMUA_Achr8G20252_001, GSMUA_Achr8G20300_001, GSMUA_Achr8G20330_001,
GSMUA_Achr8G20380_001, GSMUA_Achr8G20400_001, GSMUA_Achr8G20410_001, GSMUA_Achr8G20460_001, GSMUA_Achr8G20490_001, GSMUA_Achr8G20510_001, GSMUA_Achr8G20590_001, GSMUA_Achr8G20600_001, GSMUA_Achr8G20610_001, GSMUA_Achr8G20620_001, GSMUA_Achr8G20630_001, GSMUA_Achr8G20660_001, GSMUA_Achr8G20670_001, GSMUA_Achr8G20680_001, GSMUA_Achr8G20710_001, GSMUA_Achr8G20720_001, GSMUA_Achr8G20750_001, GSMUA_Achr8G20790_001, GSMUA_Achr8G20860_001, GSMUA_Achr8G20870_001, GSMUA_Achr8G20890_001, GSMUA_Achr8G20900_001, GSMUA_Achr8G21000_001, GSMUA_Achr8G21010_001, GSMUA_Achr8G21030_001,
GSMUA_Achr8G21040_001, GSMUA_Achr8G21050_001, GSMUA_Achr8G21070_001, GSMUA_Achr8G21100_001, GSMUA_Achr8G21190_001, GSMUA_Achr8G21200_001, GSMUA_Achr8G21220_001, GSMUA_Achr8G21250_001, GSMUA_Achr8G21300_001, GSMUA_Achr8G21380_001, GSMUA_Achr8G21570_001, GSMUA_Achr8G21600_001, GSMUA_Achr8G21650_001, GSMUA_Achr8G21670_001, GSMUA_Achr8G21890_001, GSMUA_Achr8G21970_001, GSMUA_Achr8G22010_001, GSMUA_Achr8G22050_001, GSMUA_Achr8G22080_001, GSMUA_Achr8G22130_001, GSMUA_Achr8G22150_001, GSMUA_Achr8G22230_001, GSMUA_Achr8G22300_001, GSMUA_Achr8G22460_001, GSMUA_Achr8G22490_001,
GSMUA_Achr8G22510_001, GSMUA_Achr8G22542_001, GSMUA_Achr8G22550_001, GSMUA_Achr8G22600_001, GSMUA_Achr8G22620_001, GSMUA_Achr8G22630_001, GSMUA_Achr8G22640_001, GSMUA_Achr8G22650_001, GSMUA_Achr8G22720_001, GSMUA_Achr8G22730_001, GSMUA_Achr8G22740_001, GSMUA_Achr8G22760_001, GSMUA_Achr8G22770_001, GSMUA_Achr8G22830_001, GSMUA_Achr8G22860_001, GSMUA_Achr8G22910_001, GSMUA_Achr8G22930_001, GSMUA_Achr8G22960_001, GSMUA_Achr8G23080_001, GSMUA_Achr8G23100_001, GSMUA_Achr8G23110_001, GSMUA_Achr8G23120_001, GSMUA_Achr8G23150_001, GSMUA_Achr8G23180_001, GSMUA_Achr8G23210_001,
GSMUA_Achr8G23370_001, GSMUA_Achr8G23400_001, GSMUA_Achr8G23410_001, GSMUA_Achr8G23420_001, GSMUA_Achr8G23440_001, GSMUA_Achr8G23460_001, GSMUA_Achr8G23470_001, GSMUA_Achr8G23530_001, GSMUA_Achr8G23600_001, GSMUA_Achr8G23640_001, GSMUA_Achr8G23650_001, GSMUA_Achr8G23660_001, GSMUA_Achr8G23670_001, GSMUA_Achr8G23690_001, GSMUA_Achr8G23700_001, GSMUA_Achr8G23720_001, GSMUA_Achr8G23740_001, GSMUA_Achr8G23820_001, GSMUA_Achr8G23840_001, GSMUA_Achr8G23850_001, GSMUA_Achr8G23890_001, GSMUA_Achr8G24020_001, GSMUA_Achr8G24130_001, GSMUA_Achr8G24150_001, GSMUA_Achr8G24160_001,
GSMUA_Achr8G24240_001, GSMUA_Achr8G24250_001, GSMUA_Achr8G24260_001, GSMUA_Achr8G24270_001, GSMUA_Achr8G24350_001, GSMUA_Achr8G24400_001, GSMUA_Achr8G24410_001, GSMUA_Achr8G24450_001, GSMUA_Achr8G24520_001, GSMUA_Achr8G24550_001, GSMUA_Achr8G24580_001, GSMUA_Achr8G24640_001, GSMUA_Achr8G24650_001, GSMUA_Achr8G24660_001, GSMUA_Achr8G24700_001, GSMUA_Achr8G24730_001, GSMUA_Achr8G24790_001, GSMUA_Achr8G24810_001, GSMUA_Achr8G24940_001, GSMUA_Achr8G24960_001, GSMUA_Achr8G24980_001, GSMUA_Achr8G25030_001, GSMUA_Achr8G25060_001, GSMUA_Achr8G25090_001, GSMUA_Achr8G25130_001,
GSMUA_Achr8G25240_001, GSMUA_Achr8G25270_001, GSMUA_Achr8G25300_001, GSMUA_Achr8G25320_001, GSMUA_Achr8G25400_001, GSMUA_Achr8G25410_001, GSMUA_Achr8G25450_001, GSMUA_Achr8G25480_001, GSMUA_Achr8G25500_001, GSMUA_Achr8G25550_001, GSMUA_Achr8G25630_001, GSMUA_Achr8G25650_001, GSMUA_Achr8G25730_001, GSMUA_Achr8G25820_001, GSMUA_Achr8G25850_001, GSMUA_Achr8G25870_001, GSMUA_Achr8G25890_001, GSMUA_Achr8G25930_001, GSMUA_Achr8G25980_001, GSMUA_Achr8G26030_001, GSMUA_Achr8G26070_001, GSMUA_Achr8G26130_001, GSMUA_Achr8G26140_001, GSMUA_Achr8G26190_001, GSMUA_Achr8G26260_001,
GSMUA_Achr8G26280_001, GSMUA_Achr8G26320_001, GSMUA_Achr8G26370_001, GSMUA_Achr8G26380_001, GSMUA_Achr8G26450_001, GSMUA_Achr8G26530_001, GSMUA_Achr8G26570_001, GSMUA_Achr8G26590_001, GSMUA_Achr8G26680_001, GSMUA_Achr8G26690_001, GSMUA_Achr8G26700_001, GSMUA_Achr8G26820_001, GSMUA_Achr8G27000_001, GSMUA_Achr8G27010_001, GSMUA_Achr8G27170_001, GSMUA_Achr8G27180_001, GSMUA_Achr8G27200_001, GSMUA_Achr8G27290_001, GSMUA_Achr8G27320_001, GSMUA_Achr8G27380_001, GSMUA_Achr8G27400_001, GSMUA_Achr8G27440_001, GSMUA_Achr8G27460_001, GSMUA_Achr8G27520_001, GSMUA_Achr8G27530_001,
GSMUA_Achr8G27550_001, GSMUA_Achr8G27570_001, GSMUA_Achr8G27580_001, GSMUA_Achr8G27640_001, GSMUA_Achr8G27650_001, GSMUA_Achr8G27670_001, GSMUA_Achr8G27680_001, GSMUA_Achr8G27730_001, GSMUA_Achr8G27770_001, GSMUA_Achr8G27800_001, GSMUA_Achr8G27820_001, GSMUA_Achr8G27840_001, GSMUA_Achr8G27880_001, GSMUA_Achr8G27910_001, GSMUA_Achr8G28010_001, GSMUA_Achr8G28030_001, GSMUA_Achr8G28040_001, GSMUA_Achr8G28050_001, GSMUA_Achr8G28160_001, GSMUA_Achr8G28162_001, GSMUA_Achr8G28220_001, GSMUA_Achr8G28240_001, GSMUA_Achr8G28290_001, GSMUA_Achr8G28300_001, GSMUA_Achr8G28330_001,
GSMUA_Achr8G28340_001, GSMUA_Achr8G28380_001, GSMUA_Achr8G28390_001, GSMUA_Achr8G28460_001, GSMUA_Achr8G28480_001, GSMUA_Achr8G28510_001, GSMUA_Achr8G28540_001, GSMUA_Achr8G28550_001, GSMUA_Achr8G28630_001, GSMUA_Achr8G28640_001, GSMUA_Achr8G28690_001, GSMUA_Achr8G28820_001, GSMUA_Achr8G28870_001, GSMUA_Achr8G28890_001, GSMUA_Achr8G29040_001, GSMUA_Achr8G29070_001, GSMUA_Achr8G29080_001, GSMUA_Achr8G29140_001, GSMUA_Achr8G29190_001, GSMUA_Achr8G29210_001, GSMUA_Achr8G29250_001, GSMUA_Achr8G29280_001, GSMUA_Achr8G29410_001, GSMUA_Achr8G29420_001, GSMUA_Achr8G29460_001,
GSMUA_Achr8G29500_001, GSMUA_Achr8G29510_001, GSMUA_Achr8G29560_001, GSMUA_Achr8G29570_001, GSMUA_Achr8G29580_001, GSMUA_Achr8G29620_001, GSMUA_Achr8G29640_001, GSMUA_Achr8G29650_001, GSMUA_Achr8G29660_001, GSMUA_Achr8G29670_001, GSMUA_Achr8G29720_001, GSMUA_Achr8G29730_001, GSMUA_Achr8G29740_001, GSMUA_Achr8G29750_001, GSMUA_Achr8G29780_001, GSMUA_Achr8G29920_001, GSMUA_Achr8G29980_001, GSMUA_Achr8G30040_001, GSMUA_Achr8G30070_001, GSMUA_Achr8G30080_001, GSMUA_Achr8G30090_001, GSMUA_Achr8G30100_001, GSMUA_Achr8G30110_001, GSMUA_Achr8G30130_001, GSMUA_Achr8G30200_001,
GSMUA_Achr8G30210_001, GSMUA_Achr8G30240_001, GSMUA_Achr8G30340_001, GSMUA_Achr8G30350_001, GSMUA_Achr8G30370_001, GSMUA_Achr8G30380_001, GSMUA_Achr8G30570_001, GSMUA_Achr8G30620_001, GSMUA_Achr8G30650_001, GSMUA_Achr8G30660_001, GSMUA_Achr8G30740_001, GSMUA_Achr8G30760_001, GSMUA_Achr8G30790_001, GSMUA_Achr8G30800_001, GSMUA_Achr8G30840_001, GSMUA_Achr8G30880_001, GSMUA_Achr8G30910_001, GSMUA_Achr8G30980_001, GSMUA_Achr8G31040_001, GSMUA_Achr8G31050_001, GSMUA_Achr8G31090_001, GSMUA_Achr8G31150_001, GSMUA_Achr8G31170_001, GSMUA_Achr8G31220_001, GSMUA_Achr8G31270_001,
GSMUA_Achr8G31280_001, GSMUA_Achr8G31310_001, GSMUA_Achr8G31320_001, GSMUA_Achr8G31350_001, GSMUA_Achr8G31360_001, GSMUA_Achr8G31400_001, GSMUA_Achr8G31420_001, GSMUA_Achr8G31430_001, GSMUA_Achr8G31590_001, GSMUA_Achr8G31600_001, GSMUA_Achr8G31630_001, GSMUA_Achr8G31670_001, GSMUA_Achr8G31700_001, GSMUA_Achr8G31720_001, GSMUA_Achr8G31730_001, GSMUA_Achr8G31770_001, GSMUA_Achr8G31790_001, GSMUA_Achr8G31810_001, GSMUA_Achr8G31820_001, GSMUA_Achr8G31890_001, GSMUA_Achr8G32050_001, GSMUA_Achr8G32090_001, GSMUA_Achr8G32210_001, GSMUA_Achr8G32260_001, GSMUA_Achr8G32360_001,
GSMUA_Achr8G32440_001, GSMUA_Achr8G32470_001, GSMUA_Achr8G32480_001, GSMUA_Achr8G32530_001, GSMUA_Achr8G32570_001, GSMUA_Achr8G32580_001, GSMUA_Achr8G32590_001, GSMUA_Achr8G32640_001, GSMUA_Achr8G32650_001, GSMUA_Achr8G32660_001, GSMUA_Achr8G32690_001, GSMUA_Achr8G32710_001, GSMUA_Achr8G32720_001, GSMUA_Achr8G32730_001, GSMUA_Achr8G32740_001, GSMUA_Achr8G32850_001, GSMUA_Achr8G33100_001, GSMUA_Achr8G33170_001, GSMUA_Achr8G33200_001, GSMUA_Achr8G33210_001, GSMUA_Achr8G33220_001, GSMUA_Achr8G33230_001, GSMUA_Achr8G33260_001, GSMUA_Achr8G33290_001, GSMUA_Achr8G33350_001,
GSMUA_Achr8G33510_001, GSMUA_Achr8G33550_001, GSMUA_Achr8G33590_001, GSMUA_Achr8G33600_001, GSMUA_Achr8G33610_001, GSMUA_Achr8G33660_001, GSMUA_Achr8G33670_001, GSMUA_Achr8G33700_001, GSMUA_Achr8G33780_001, GSMUA_Achr8G33880_001, GSMUA_Achr8G33950_001, GSMUA_Achr8G33980_001, GSMUA_Achr8G33990_001, GSMUA_Achr8G34060_001, GSMUA_Achr8G34130_001, GSMUA_Achr8G34170_001, GSMUA_Achr8G34200_001, GSMUA_Achr8G34230_001, GSMUA_Achr8G34250_001, GSMUA_Achr8G34270_001, GSMUA_Achr8G34340_001, GSMUA_Achr8G34350_001, GSMUA_Achr8G34370_001, GSMUA_Achr8G34470_001, GSMUA_Achr8G34490_001,
GSMUA_Achr8G34530_001, GSMUA_Achr9G00120_001, GSMUA_Achr9G00150_001, GSMUA_Achr9G00210_001, GSMUA_Achr9G00230_001, GSMUA_Achr9G00290_001, GSMUA_Achr9G00310_001, GSMUA_Achr9G00350_001, GSMUA_Achr9G00390_001, GSMUA_Achr9G00410_001, GSMUA_Achr9G00470_001, GSMUA_Achr9G00490_001, GSMUA_Achr9G00550_001, GSMUA_Achr9G00560_001, GSMUA_Achr9G00580_001, GSMUA_Achr9G00650_001, GSMUA_Achr9G00750_001, GSMUA_Achr9G00760_001, GSMUA_Achr9G00820_001, GSMUA_Achr9G00850_001, GSMUA_Achr9G00860_001, GSMUA_Achr9G00910_001, GSMUA_Achr9G00930_001, GSMUA_Achr9G01050_001, GSMUA_Achr9G01060_001,
GSMUA_Achr9G01080_001, GSMUA_Achr9G01100_001, GSMUA_Achr9G01110_001, GSMUA_Achr9G01140_001, GSMUA_Achr9G01160_001, GSMUA_Achr9G01250_001, GSMUA_Achr9G01260_001, GSMUA_Achr9G01330_001, GSMUA_Achr9G01360_001, GSMUA_Achr9G01370_001, GSMUA_Achr9G01390_001, GSMUA_Achr9G01400_001, GSMUA_Achr9G01450_001, GSMUA_Achr9G01460_001, GSMUA_Achr9G01480_001, GSMUA_Achr9G01500_001, GSMUA_Achr9G01530_001, GSMUA_Achr9G01560_001, GSMUA_Achr9G01630_001, GSMUA_Achr9G01670_001, GSMUA_Achr9G01730_001, GSMUA_Achr9G01770_001, GSMUA_Achr9G01790_001, GSMUA_Achr9G01860_001, GSMUA_Achr9G01870_001,
GSMUA_Achr9G01890_001, GSMUA_Achr9G01900_001, GSMUA_Achr9G01920_001, GSMUA_Achr9G01930_001, GSMUA_Achr9G02000_001, GSMUA_Achr9G02010_001, GSMUA_Achr9G02040_001, GSMUA_Achr9G02080_001, GSMUA_Achr9G02140_001, GSMUA_Achr9G02150_001, GSMUA_Achr9G02160_001, GSMUA_Achr9G02170_001, GSMUA_Achr9G02210_001, GSMUA_Achr9G02220_001, GSMUA_Achr9G02320_001, GSMUA_Achr9G02410_001, GSMUA_Achr9G02430_001, GSMUA_Achr9G02570_001, GSMUA_Achr9G02580_001, GSMUA_Achr9G02600_001, GSMUA_Achr9G02610_001, GSMUA_Achr9G02710_001, GSMUA_Achr9G02790_001, GSMUA_Achr9G02800_001, GSMUA_Achr9G02810_001,
GSMUA_Achr9G02820_001, GSMUA_Achr9G02840_001, GSMUA_Achr9G02850_001, GSMUA_Achr9G02940_001, GSMUA_Achr9G02960_001, GSMUA_Achr9G03070_001, GSMUA_Achr9G03090_001, GSMUA_Achr9G03210_001, GSMUA_Achr9G03260_001, GSMUA_Achr9G03270_001, GSMUA_Achr9G03290_001, GSMUA_Achr9G03300_001, GSMUA_Achr9G03620_001, GSMUA_Achr9G03630_001, GSMUA_Achr9G03640_001, GSMUA_Achr9G03710_001, GSMUA_Achr9G03720_001, GSMUA_Achr9G03750_001, GSMUA_Achr9G03780_001, GSMUA_Achr9G03820_001, GSMUA_Achr9G03830_001, GSMUA_Achr9G03930_001, GSMUA_Achr9G04100_001, GSMUA_Achr9G04130_001, GSMUA_Achr9G04160_001,
GSMUA_Achr9G04320_001, GSMUA_Achr9G04370_001, GSMUA_Achr9G04390_001, GSMUA_Achr9G04400_001, GSMUA_Achr9G04410_001, GSMUA_Achr9G04440_001, GSMUA_Achr9G04480_001, GSMUA_Achr9G04510_001, GSMUA_Achr9G04540_001, GSMUA_Achr9G04550_001, GSMUA_Achr9G04600_001, GSMUA_Achr9G04720_001, GSMUA_Achr9G04780_001, GSMUA_Achr9G04800_001, GSMUA_Achr9G04810_001, GSMUA_Achr9G04830_001, GSMUA_Achr9G04860_001, GSMUA_Achr9G04950_001, GSMUA_Achr9G04960_001, GSMUA_Achr9G04970_001, GSMUA_Achr9G05000_001, GSMUA_Achr9G05010_001, GSMUA_Achr9G05020_001, GSMUA_Achr9G05060_001, GSMUA_Achr9G05090_001,
GSMUA_Achr9G05100_001, GSMUA_Achr9G05110_001, GSMUA_Achr9G05310_001, GSMUA_Achr9G05370_001, GSMUA_Achr9G05430_001, GSMUA_Achr9G05440_001, GSMUA_Achr9G05460_001, GSMUA_Achr9G05470_001, GSMUA_Achr9G05560_001, GSMUA_Achr9G05570_001, GSMUA_Achr9G05580_001, GSMUA_Achr9G05600_001, GSMUA_Achr9G05620_001, GSMUA_Achr9G05640_001, GSMUA_Achr9G05670_001, GSMUA_Achr9G05680_001, GSMUA_Achr9G05690_001, GSMUA_Achr9G05780_001, GSMUA_Achr9G05820_001, GSMUA_Achr9G05860_001, GSMUA_Achr9G06030_001, GSMUA_Achr9G06050_001, GSMUA_Achr9G06070_001, GSMUA_Achr9G06150_001, GSMUA_Achr9G06170_001,
GSMUA_Achr9G06180_001, GSMUA_Achr9G06240_001, GSMUA_Achr9G06260_001, GSMUA_Achr9G06270_001, GSMUA_Achr9G06300_001, GSMUA_Achr9G06380_001, GSMUA_Achr9G06390_001, GSMUA_Achr9G06400_001, GSMUA_Achr9G06480_001, GSMUA_Achr9G06540_001, GSMUA_Achr9G06570_001, GSMUA_Achr9G06610_001, GSMUA_Achr9G06640_001, GSMUA_Achr9G06760_001, GSMUA_Achr9G06770_001, GSMUA_Achr9G06870_001, GSMUA_Achr9G06930_001, GSMUA_Achr9G06940_001, GSMUA_Achr9G07030_001, GSMUA_Achr9G07120_001, GSMUA_Achr9G07130_001, GSMUA_Achr9G07140_001, GSMUA_Achr9G07160_001, GSMUA_Achr9G07170_001, GSMUA_Achr9G07210_001,
GSMUA_Achr9G07260_001, GSMUA_Achr9G07310_001, GSMUA_Achr9G07320_001, GSMUA_Achr9G07360_001, GSMUA_Achr9G07370_001, GSMUA_Achr9G07420_001, GSMUA_Achr9G07510_001, GSMUA_Achr9G07570_001, GSMUA_Achr9G07580_001, GSMUA_Achr9G07590_001, GSMUA_Achr9G07610_001, GSMUA_Achr9G07620_001, GSMUA_Achr9G07630_001, GSMUA_Achr9G07660_001, GSMUA_Achr9G07670_001, GSMUA_Achr9G07820_001, GSMUA_Achr9G07910_001, GSMUA_Achr9G07990_001, GSMUA_Achr9G08100_001, GSMUA_Achr9G08110_001, GSMUA_Achr9G08250_001, GSMUA_Achr9G08270_001, GSMUA_Achr9G08370_001, GSMUA_Achr9G08430_001, GSMUA_Achr9G08480_001,
GSMUA_Achr9G08510_001, GSMUA_Achr9G08540_001, GSMUA_Achr9G08550_001, GSMUA_Achr9G08580_001, GSMUA_Achr9G08590_001, GSMUA_Achr9G08610_001, GSMUA_Achr9G08630_001, GSMUA_Achr9G08780_001, GSMUA_Achr9G08790_001, GSMUA_Achr9G08840_001, GSMUA_Achr9G08930_001, GSMUA_Achr9G08950_001, GSMUA_Achr9G08990_001, GSMUA_Achr9G09110_001, GSMUA_Achr9G09120_001, GSMUA_Achr9G09170_001, GSMUA_Achr9G09220_001, GSMUA_Achr9G09260_001, GSMUA_Achr9G09290_001, GSMUA_Achr9G09330_001, GSMUA_Achr9G09340_001, GSMUA_Achr9G09420_001, GSMUA_Achr9G09490_001, GSMUA_Achr9G09520_001, GSMUA_Achr9G09530_001

Regulon: GSMUA_Achr6G32780_001 targets
